Chlorocyclohexane and chlorobenzene degradation in Fusobacterium hwasookii ChDC F206
Subsystem of 1307443.5 (emmamglass/Bacterial_Pathogens_GENRE_Database), a genome-scale metabolic model of Fusobacterium hwasookii ChDC F206. It holds 4 reactions and 2 genes.
The model file names no subsystems; reactions are grouped by the subsystem or pathway that their identifiers have in BiGG, VMH, KEGG or MetaCyc, so a group may be only a fragment of its pathway.
Gene identifiers with a prefix, such as rer:RER_54220, appear to be sequence matches in KEGG and can belong to other species.

1. rxn03691 (rxn03691_c), EC 5.5.1.1
   3-Chloro-cis,cis-muconate + H+ ⇌ Protoanemonin + Cl- + CO2  (cytosol)
   Genes: rer:RER_54220

2. rxn03746 (rxn03746_c), EC 1.14.13.-
   2,5-Dichlorohydroquinone + 2 NADH + O2 + H+ ⇌ 5-Chloro-1,2,4-trihydroxybenzene + H2O + 2 NAD + Cl-  (cytosol)
   Genes: phs:C2L64_40515

3. rxn03749 (rxn03749_c), EC 1.14.13.-
   2,4,6-Trichlorophenol + 2 NADH + O2 + H+ ⇌ 2,6-Dichlorohydroquinone + H2O + 2 NAD + Cl-  (cytosol)
   Genes: phs:C2L64_40515

4. rxn03747 (rxn03747_c), EC 1.14.13.-
   2,4,5-Trichlorophenol + 2 NADH + O2 + 2 H+ ⇌ H2O + 2 NAD + Cl- + 2,5-Dichlorohydroquinone  (cytosol)
   Genes: phs:C2L64_40515

Genes: rer:RER_54220, phs:C2L64_40515